Butanoate metabolism in Tribolium castaneum
Subsystem of Path2Models BMID000000141103, a genome-scale metabolic model of Tribolium castaneum. It holds 16 reactions and 25 genes.
The model assigns no subsystems; reactions are grouped by the KEGG pathway of their KEGG reaction, so a group may be only a fragment of its pathway. Arrows are two-way because the pipeline did not curate directions.

1. Butanoyl-CoA:oxygen 2-oxidoreductase, EC 1.3.3.6, 1.3.8.1, 1.3.8.7, 1.3.99.-, 1.3.99.2, 1.3.99.3
   H(+) + crotonoyl-CoA(4-) + FADH2 ⇌ H(+) + butanoyl-CoA + FAD  (intracellular)
   Genes: LOC657543 or LOC660569 or Arc42 or Mcad or LOC658001 or LOC660385 or ACOX1
   KEGG R01175

2. Butanoyl-CoA:(acceptor) 2,3-oxidoreductase, EC 1.3.1.44, 1.3.8.1, 1.3.99.2
   H(+) + NADH(2-) + crotonoyl-CoA(4-) ⇌ butanoyl-CoA + NAD(+)  (intracellular)
   Genes: Arc42 or LOC657543 or LOC658001 or Mcad or LOC660385 or LOC660569 or ACOX1
   KEGG R01171

3. (S)-3-Hydroxybutanoyl-CoA:NAD+ oxidoreductase, EC 1.1.1.157, 1.1.1.211, 1.1.1.35
   H(+) + NADH(2-) + acetoacetyl-CoA(4-) ⇌ (S)-3-hydroxybutanoyl-CoA(4-) + NAD(+)  (intracellular)
   Genes: LOC661810
   KEGG R01975

4. (S)-3-Hydroxybutanoyl-CoA hydro-lyase, EC 4.2.1.-, 4.2.1.116, 4.2.1.17, 4.2.1.55
   H2O + crotonoyl-CoA(4-) ⇌ (S)-3-hydroxybutanoyl-CoA(4-)  (intracellular)
   Genes: LOC660433 or Mtpalpha
   KEGG R03026

5. (S)-3-Hydroxybutanoyl-CoA:NADP+ oxidoreductase, EC 1.1.1.157, 1.1.1.35
   H(+) + acetoacetyl-CoA(4-) + NADPH ⇌ (S)-3-hydroxybutanoyl-CoA(4-) + NADP(+)  (intracellular)
   Genes: LOC661810
   KEGG R01976

6. succinyl-CoA:acetoacetate CoA-transferase, EC 2.8.3.5
   acetoacetate + succinyl-CoA(5-) ⇌ acetoacetyl-CoA(4-) + succinate(2-)  (intracellular)
   Genes: SCOT
   KEGG R00410

7. Acetyl-CoA:acetyl-CoA C-acetyltransferase, EC 2.3.1.16, 2.3.1.9
   CoA + acetoacetyl-CoA(4-) ⇌ 2 acetyl-CoA(4-)  (intracellular)
   Genes: Acat2 or Acat1
   KEGG R00238

8. acetyl-CoA:acetoacetyl-CoA C-acetyltransferase (thioester-hydrolysing, carboxymethyl-forming), EC 2.3.3.10, 4.1.3.5
   H(+) + CoA + (3S)-3-hydroxy-3-methylglutaryl-CoA(5-) ⇌ acetoacetyl-CoA(4-) + H2O + acetyl-CoA(4-)  (intracellular)
   Genes: Hmgs
   KEGG R01978

9. (S)-3-hydroxy-3-methylglutaryl-CoA acetoacetate-lyase (acetyl-CoA-forming), EC 4.1.3.4
   acetoacetate + acetyl-CoA(4-) ⇌ (3S)-3-hydroxy-3-methylglutaryl-CoA(5-)  (intracellular)
   Genes: Hmgcl
   KEGG R01360

10. Acetyl-CoA:formate C-acetyltransferase, EC 1.97.1.4, 2.3.1.54
   CoA + pyruvate ⇌ acetyl-CoA(4-) + formate  (intracellular)
   Genes: Pdhb or LOC663379
   KEGG R00212

11. pyruvate:ferredoxin 2-oxidoreductase (CoA-acetylating), EC 1.2.7.-, 1.2.7.1
   H(+) + CO(2) + reduced ferredoxin + acetyl-CoA(4-) ⇌ CoA + oxidized ferredoxin + pyruvate  (intracellular)
   Genes: Pdhb or LOC663379
   KEGG R01196

12. 4-aminobutyrate transaminase (pyruvate dependent), EC 2.6.1.-, 2.6.1.96
   4-oxobutanoate + L-alanine zwitterion ⇌ 4-aminobutanoate + pyruvate  (intracellular)
   Genes: LOC100142274 or LOC656992
   KEGG R10178

13. 4-aminobutanoate:2-oxoglutarate aminotransferase, EC 2.6.1.19
   4-oxobutanoate + L-glutamate ⇌ 4-aminobutanoate + 2-oxoglutarate  (intracellular)
   Genes: LOC100142274 or LOC656992
   KEGG R01648

14. L-glutamate 1-carboxy-lyase (4-aminobutanoate-forming), EC 4.1.1.15, 4.1.1.19
   H(+) + L-glutamate ⇌ CO(2) + 4-aminobutanoate  (intracellular)
   Genes: Gad1
   KEGG R00261

15. 2-Hydroxyglutarate:(acceptor) 2-oxidoreductase, EC 1.1.99.2
   H(+) + 2-hydroxyglutarate(2-) + FAD ⇌ H(+) + 2-oxoglutarate + FADH2  (intracellular)
   Genes: LOC663434
   KEGG R03534

16. Succinate:ubiquinone oxidoreductase, EC 1.3.5.1
   succinate(2-) + Ubiquinone ⇌ Ubiquinol + fumarate(2-)  (intracellular)
   Genes: LOC657039 or SdhB or SdhD or LOC661139
   KEGG R02164

Genes: LOC657039, SdhB, SdhD, LOC661139, LOC657543, LOC660569, Arc42, Mcad, LOC658001, LOC660385, ACOX1, LOC661810, LOC660433, Mtpalpha, Acat2, Acat1, Hmgs, Hmgcl, SCOT, LOC100142274, LOC656992, Gad1, LOC663434, Pdhb, LOC663379